Organism: Vreelandella glaciei. Proteins placed by automatic annotation (unreviewed entries).

Sub-pathway: 3-deoxy-D-manno-octulosonate from D-ribulose 5-phosphate
Step 2 of 3: 3-deoxy-8-phosphooctulonate synthase (EC 2.5.1.55). Genes: kdsA (HZS80_14495, A0A7Z0LUG1)
  D-arabinose 5-phosphate + phosphoenolpyruvate + H2O = 3-deoxy-alpha-D-manno-2-octulosonate-8-phosphate + phosphate [RHEA:14053]

Pathway: 3-deoxy-D-manno-octulosonate biosynthesis (carbohydrate biosynthesis) in Vreelandella glaciei.
